One subsystem of EMBL GEMs Sphingobium phenoxybenzoativorans SC 3, a genome-scale metabolic model of Sphingobium phenoxybenzoativorans SC 3: 4 reactions and 5 genes.
The model file names no subsystems; reactions are grouped by the subsystem or pathway that their identifiers have in BiGG, VMH, KEGG or MetaCyc, so a group may be only a fragment of its pathway.

reaction | equation | compartment | EC | gene rule | PMID
Fatty acid  CoA ligase  hexadecanoate | ATP + CoA + Hexadecanoate (n-C16:0) => AMP + Palmitoyl-CoA (n-C16:0CoA) + Diphosphate | cytosol | 6.2.1.3 | WP_070152379.1 or WP_070154771.1 or WP_070156347.1 or WP_070157167.1 or WP_070157679.1 | -
Fatty acid  CoA ligase  hexadecenoate | ATP + CoA + Hexadecenoate (n-C16:1) => AMP + Hexadecenoyl-CoA (n-C16:1CoA) + Diphosphate | cytosol | - | WP_070152379.1 or WP_070154771.1 or WP_070157679.1 | -
Fatty acid  CoA ligase  octadecenoate | ATP + CoA + Octadecenoate (n-C18:1) => AMP + Octadecenoyl-CoA (n-C18:1CoA) + Diphosphate | cytosol | - | WP_070152379.1 or WP_070154771.1 or WP_070157679.1 | -
Fatty-acid--CoA ligase (octanoate) | ATP + CoA + Octanoate (n-C8:0) => AMP + Octanoyl-CoA (n-C8:0CoA) + Diphosphate | cytosol | 6.2.1.3 | WP_070157167.1 | -

Genes: WP_070152379.1, WP_070154771.1, WP_070156347.1, WP_070157167.1, WP_070157679.1

Subsystem: Fatty acid activation